A KEGG organism pathway
Organism: Methylophaga thalassica (Prokaryotes > Bacteria > other Gammaproteobacteria > Methylophaga)
The steps and any description are KEGG's general ones. This genome's genes are matched to them by orthology.

## Interactions and regulation (reference wiring, genes placed by orthology)
Orthophosphate is linked to phoR (relation type not given).
phoR activates phoB by phosphorylation.
Magnesium cation is linked to VSX76_10545 [phoQ] (relation type not given).
VSX76_10545 [phoQ] activates VSX76_10540 [phoP] by phosphorylation.
Polymyxin B is linked to VSX76_10545 [phoQ] (relation type not given).
Copper is linked to VSX76_01175 [cusS]/VSX76_01475 [cusS] (relation type not given).
VSX76_01175 [cusS]/VSX76_01475 [cusS] activates VSX76_01170 [cusR]/VSX76_01480 [cusR] by phosphorylation.
VSX76_01170 [cusR]/VSX76_01480 [cusR] induces expression of VSX76_01045 [cusC]/VSX76_08580 [cusC], VSX76_01050 [cusB]/VSX76_08575 [cusB] and VSX76_01055 [cusA]/VSX76_08570 [cusA].
L-Noradrenaline/L-Adrenaline activates VSX76_10145 [qseC]/VSX76_10385 [qseC].
VSX76_10145 [qseC]/VSX76_10385 [qseC] activates VSX76_10390 [qseB] by phosphorylation.
VSX76_10390 [qseB] induces expression of VSX76_04565 [fliC]/VSX76_04570 [fliC], VSX76_13640 [fliA] and pomA/VSX76_13665 [motA].
Potassium cation activates VSX76_09880 [kdpD].
VSX76_09880 [kdpD] activates VSX76_09875 [kdpE] by phosphorylation.
glnD activates VSX76_06805 [glnB].
VSX76_06805 [glnB] activates glnL.
glnL activates ntrC by phosphorylation.
ntrC induces expression of glnA/glnT/VSX76_11185 [glnA].
Nitrogen is linked to glnL and VSX76_02525 [ntrY] (relation type not given).
VSX76_02525 [ntrY] activates VSX76_02530 [ntrX] by phosphorylation.
VSX76_06840 [pilS] activates the complex of VSX76_06845 [pilR] + VSX76_15555 [rpoN] by phosphorylation.
The complex of VSX76_06845 [pilR] + VSX76_15555 [rpoN] induces expression of VSX76_11390 [pilA].
L-Noradrenaline/L-Adrenaline is linked to VSX76_10145 [qseC]/VSX76_10385 [qseC] (relation type not given).
The complex of VSX76_15950 [pilJ] + VSX76_15955 [chpA] + VSX76_15945 [pilI] activates pilG and pilH by phosphorylation.
The complex of VSX76_04650 [cheA]/VSX76_13655 [cheA] + VSX76_08210 [aer] group (VSX76_08210 [aer], VSX76_02400 [mcp], VSX76_03390 [mcp], VSX76_04665 [mcp], VSX76_04685 [mcp], VSX76_04695 [mcp], VSX76_06085 [mcp], VSX76_06120 [mcp], VSX76_08260 [mcp], VSX76_08910 [mcp], VSX76_09245 [mcp], VSX76_12860 [mcp], VSX76_13875 [mcp], VSX76_14630 [mcp], VSX76_15065 [mcp], VSX76_15375 [mcp]) + VSX76_04655 [cheW] group (VSX76_04655 [cheW], VSX76_07515 [cheW], VSX76_13680 [cheW], VSX76_13685 [cheW]) activates cheY group (cheY, VSX76_02885 [cheY], VSX76_04645 [cheY], VSX76_06125 [cheY]), VSX76_04680 [cheB]/VSX76_13660 [cheB] and VSX76_12100 [cheV]/VSX76_14695 [cheV] by phosphorylation.
VSX76_04680 [cheB]/VSX76_13660 [cheB] inhibits VSX76_08210 [aer] group by demethylation.
VSX76_04330 [cheR]/VSX76_04670 [cheR] activates VSX76_08210 [aer] group by methylation.
Fe-enterobactin is linked to VSX76_06895 [pfeS] (relation type not given).
VSX76_06895 [pfeS] activates VSX76_06890 [pfeR] by phosphorylation.
VSX76_04595 [flrA] induces expression of VSX76_04600 [flrB].
VSX76_04600 [flrB] activates VSX76_04605 [flrC] by phosphorylation.
VSX76_15555 [rpoN] induces expression of VSX76_04600 [flrB].
cis-11-Methyl-2-dodecenoic acid/12-Methyltetradecanoic acid is linked to VSX76_14650 [rpfC] (relation type not given).
VSX76_14650 [rpfC] activates VSX76_14645 [rpfG] by phosphorylation.
VSX76_14650 [rpfC] dissociates from VSX76_14655 [rpfF].
VSX76_14645 [rpfG] acts indirectly on VSX76_15555 [rpoN].
flgM inhibits VSX76_13640 [fliA].

## Genes
phoR (VSX76_16190): phosphate regulon sensor histidine kinase PhoR [K07636; EC 2.7.13.3]
phoB (VSX76_16195): phosphate regulon transcriptional regulator PhoB [K07657]
pstS (VSX76_12640): phosphate ABC transporter substrate-binding protein PstS [K02040]
pstS (VSX76_15145): phosphate ABC transporter substrate-binding protein PstS [K02040]
VSX76_16185: phosphate ABC transporter substrate-binding protein PstS family protein [K02040]
VSX76_10545: ATP-binding protein [K07637; EC 2.7.13.3]
VSX76_10540: response regulator transcription factor [K07660]
VSX76_02200: DegQ family serine endoprotease [K04771; EC 3.4.21.107]
VSX76_06885: DegQ family serine endoprotease [K04771; EC 3.4.21.107]
VSX76_01175: heavy metal sensor histidine kinase [K07644; EC 2.7.13.3]
VSX76_01475: heavy metal sensor histidine kinase [K07644; EC 2.7.13.3]
VSX76_01170: heavy metal response regulator transcription factor [K07665]
VSX76_01480: heavy metal response regulator transcription factor [K07665]
VSX76_01045: TolC family protein [K07796]
VSX76_08580: TolC family protein [K07796]
VSX76_01050: efflux RND transporter periplasmic adaptor subunit [K07798]
VSX76_08575: efflux RND transporter periplasmic adaptor subunit [K07798]
VSX76_01055: efflux RND transporter permease subunit [K07787]
VSX76_08570: CusA/CzcA family heavy metal efflux RND transporter [K07787]
VSX76_10145: ATP-binding protein [K07645; EC 2.7.13.3]
VSX76_10385: ATP-binding protein [K07645; EC 2.7.13.3]
VSX76_10390: response regulator [K07666]
VSX76_04565: flagellin [K02406]
VSX76_04570: flagellin [K02406]
VSX76_13640: RNA polymerase sigma factor FliA [K02405]
pomA (VSX76_07990): flagellar motor protein PomA [K02556]
VSX76_13665: flagellar motor protein [K02556]
VSX76_09880: ATP-binding protein [K07646; EC 2.7.13.3]
VSX76_09875: response regulator transcription factor [K07667]
dnaA (VSX76_01665): chromosomal replication initiator protein DnaA [K02313]
VSX76_06895: histidine kinase sensor domain-containing protein [K19609; EC 2.7.13.3]
VSX76_06890: response regulator transcription factor [K19610]
VSX76_07470: aldolase/citrate lyase family protein [K01644; EC 4.1.3.34]
VSX76_15985: triphosphoribosyl-dephospho-CoA synthase [K05966; EC 2.4.2.52]
VSX76_07885: NAD-dependent malic enzyme [K00027; EC 1.1.1.38]
VSX76_01835: response regulator [K07684]
VSX76_07875: ATP-binding protein [K07675; EC 2.7.13.3]
VSX76_14450: LapD/MoxY N-terminal periplasmic domain-containing protein [K07675; EC 2.7.13.3]
VSX76_14570: sensor histidine kinase [K07675; EC 2.7.13.3]
VSX76_01885: response regulator transcription factor [K07689]
VSX76_03550: response regulator transcription factor [K07689]
VSX76_07680: response regulator transcription factor [K07689]
VSX76_07880: response regulator transcription factor [K07689]
VSX76_14445: response regulator transcription factor [K07689]
VSX76_14550: response regulator transcription factor [K07689]
VSX76_14565: response regulator transcription factor [K07689]
VSX76_14580: response regulator [K07689]
csrA (VSX76_00940): carbon storage regulator CsrA [K03563]
csrA (VSX76_08285): carbon storage regulator CsrA [K03563]
VSX76_03660: transporter substrate-binding domain-containing protein [K07679; EC 2.7.13.3]
glnD (VSX76_05775): [protein-PII] uridylyltransferase [K00990; EC 2.7.7.59]
VSX76_06805: P-II family nitrogen regulator [K04751]
glnL (VSX76_06505): nitrogen regulation protein NR(II) [K07708; EC 2.7.13.3]
ntrC (VSX76_06510): nitrogen regulation protein NR(I) [K07712]
glnA (VSX76_06495): glutamate--ammonia ligase [K01915; EC 6.3.1.2]
VSX76_11185: glutamine synthetase III [K01915; EC 6.3.1.2]
glnT (VSX76_14050): type III glutamate--ammonia ligase [K01915; EC 6.3.1.2]
glnT (VSX76_15450): type III glutamate--ammonia ligase [K01915; EC 6.3.1.2]
VSX76_02525: ATP-binding protein [K13598; EC 2.7.13.3]
VSX76_02530: sigma-54 dependent transcriptional regulator [K13599]
VSX76_06840: ATP-binding protein [K02668; EC 2.7.13.3]
VSX76_06845: sigma-54 dependent transcriptional regulator [K02667]
VSX76_15555: RNA polymerase factor sigma-54 [K03092]
VSX76_11390: prepilin-type N-terminal cleavage/methylation domain-containing protein [K02650]
VSX76_04330: protein-glutamate O-methyltransferase CheR [K00575; EC 2.1.1.80]
VSX76_04670: protein-glutamate O-methyltransferase CheR [K00575; EC 2.1.1.80]
VSX76_02400: methyl-accepting chemotaxis protein [K03406]
VSX76_03390: methyl-accepting chemotaxis protein [K03406]
VSX76_04665: methyl-accepting chemotaxis protein [K03406]
VSX76_04685: methyl-accepting chemotaxis protein [K03406]
VSX76_04695: methyl-accepting chemotaxis protein [K03406]
VSX76_06085: methyl-accepting chemotaxis protein [K03406]
VSX76_06120: methyl-accepting chemotaxis protein [K03406]
VSX76_08260: HAMP domain-containing methyl-accepting chemotaxis protein [K03406]
VSX76_08910: methyl-accepting chemotaxis protein [K03406]
VSX76_09245: methyl-accepting chemotaxis protein [K03406]
VSX76_12860: methyl-accepting chemotaxis protein [K03406]
VSX76_13875: methyl-accepting chemotaxis protein [K03406]
VSX76_14630: PAS domain-containing methyl-accepting chemotaxis protein [K03406]
VSX76_15065: methyl-accepting chemotaxis protein [K03406]
VSX76_15375: methyl-accepting chemotaxis protein [K03406]
VSX76_08210: PAS domain-containing methyl-accepting chemotaxis protein [K03776]
VSX76_04655: chemotaxis protein CheW [K03408]
VSX76_07515: chemotaxis protein CheW [K03408]
VSX76_13680: chemotaxis protein CheW [K03408]
VSX76_13685: chemotaxis protein CheW [K03408]
VSX76_04650: chemotaxis protein CheA [K03407; EC 2.7.13.3]
VSX76_13655: chemotaxis protein CheA [K03407; EC 2.7.13.3]
VSX76_02885: response regulator [K03413]
VSX76_04645: response regulator [K03413]
VSX76_06125: response regulator [K03413]
cheY (VSX76_13645): chemotaxis response regulator CheY [K03413]
VSX76_04680: chemotaxis response regulator protein-glutamate methylesterase [K03412; EC 3.1.1.61, 3.5.1.44]
VSX76_13660: chemotaxis response regulator protein-glutamate methylesterase [K03412; EC 3.1.1.61, 3.5.1.44]
VSX76_12100: chemotaxis protein [K03415]
VSX76_14695: chemotaxis protein CheV [K03415]
VSX76_15950: methyl-accepting chemotaxis protein [K02660]
VSX76_15945: chemotaxis protein CheW [K02659]
VSX76_15955: Hpt domain-containing protein [K06596]
pilG (VSX76_15935): twitching motility response regulator PilG [K02657]
pilH (VSX76_15940): twitching motility response regulator PilH [K02658]
VSX76_15960: chemotaxis protein CheW [K06598]
dctP (VSX76_13525): TRAP transporter substrate-binding protein DctP [K11688]
VSX76_12905: TRAP transporter small permease subunit [K11689]
VSX76_12910: TRAP transporter large permease subunit [K11690]
VSX76_04595: sigma-54 dependent transcriptional regulator [K10941]
VSX76_04600: ATP-binding protein [K10942; EC 2.7.13.3]
VSX76_04605: sigma-54 dependent transcriptional regulator [K10943]
VSX76_14650: ATP-binding protein [K10715; EC 2.7.13.3]
VSX76_14645: HD domain-containing phosphohydrolase [K13815]
crp (VSX76_08335): cAMP-activated global transcriptional regulator CRP [K10914]
VSX76_14655: crotonase/enoyl-CoA hydratase family protein [K13816]
petA (VSX76_04010): ubiquinol-cytochrome c reductase iron-sulfur subunit [K00411; EC 7.1.1.8]
VSX76_04005: cytochrome bc complex cytochrome b subunit [K00412]
VSX76_04000: cytochrome c1 [K00413]
ccoN (VSX76_01325): cytochrome-c oxidase, cbb3-type subunit I [K00404; EC 7.1.1.9]
ccoN (VSX76_06730): cytochrome-c oxidase, cbb3-type subunit I [K00404; EC 7.1.1.9]
ccoN (VSX76_07205): cytochrome-c oxidase, cbb3-type subunit I [K00404; EC 7.1.1.9]
ccoN (VSX76_09930): cytochrome-c oxidase, cbb3-type subunit I [K00404; EC 7.1.1.9]
ccoO (VSX76_06735): cytochrome-c oxidase, cbb3-type subunit II [K00405]
ccoP (VSX76_06745): cytochrome-c oxidase, cbb3-type subunit III [K00406]
VSX76_14370: cytochrome ubiquinol oxidase subunit I [K00425; EC 7.1.1.7]
cydB (VSX76_14375): cytochrome d ubiquinol oxidase subunit II [K00426; EC 7.1.1.7]
cydX (VSX76_14380): cytochrome bd-I oxidase subunit CydX [K00424; EC 7.1.1.7]
VSX76_14480: TolC family outer membrane protein [K12340]
VSX76_13355: polysaccharide biosynthesis/export family protein [K01991]
VSX76_12375: low molecular weight protein-tyrosine-phosphatase [K25307; EC 3.1.3.48]
VSX76_02095: sigma-70 family RNA polymerase sigma factor [K23514]
VSX76_02140: sigma-70 family RNA polymerase sigma factor [K23514]
VSX76_02165: sigma-70 family RNA polymerase sigma factor [K23514]
VSX76_02260: sigma-70 family RNA polymerase sigma factor [K23514]
VSX76_02645: sigma-70 family RNA polymerase sigma factor [K23514]
VSX76_06660: sigma-70 family RNA polymerase sigma factor [K23514]
VSX76_09085: sigma-70 family RNA polymerase sigma factor [K23514]
VSX76_09095: sigma-70 family RNA polymerase sigma factor [K23514]
VSX76_11420: sigma-70 family RNA polymerase sigma factor [K23514]
VSX76_02100: FecR domain-containing protein [K07165]
VSX76_02105: FecR domain-containing protein [K07165]
VSX76_02160: FecR domain-containing protein [K07165]
VSX76_02265: FecR family protein [K07165]
VSX76_06665: FecR domain-containing protein [K07165]
VSX76_09090: FecR domain-containing protein [K07165]
VSX76_09100: FecR domain-containing protein [K07165]
flgM (VSX76_14685): flagellar biosynthesis anti-sigma factor FlgM [K02398]

The pathway described above: Two-component system - Methylophaga thalassica
KEGG pathway mtha02020
Class: Environmental Information Processing > Signal transduction
